stachyose degradation in Pelvetia canaliculata
Subsystem of phaeogem Pelvetia canaliculata, a genome-scale metabolic model of Pelvetia canaliculata. It holds 7 reactions and 35 genes.

1. alpha-galactosidase (RXN-11501)
   stachyose + H2O → raffinose + α-D-galactopyranose  (cytosol)
   Genes: (P_canaliculata_contig20615_10287_1) or (P_canaliculata_contig569_18732_1) or (P_canaliculata_contig20615_10287_1 and P_canaliculata_contig569_18732_1)

2. ATP:D-galactose 1-phosphotransferase (GALACTOKIN-RXN)
   α-D-galactopyranose + ATP ⇌ H+ + α-D-galactose 1-phosphate + ADP  (cytosol)
   Genes: (P_canaliculata_contig59771_19195_1) or (P_canaliculata_contig13150_4087_1) or (P_canaliculata_contig8254_22018_1 and P_canaliculata_contig18466_9318_1) or (P_canaliculata_contig59771_19195_1 and P_canaliculata_contig18466_9318_1 and P_canaliculata_contig8254_22018_1) or (P_canaliculata_contig2698_12545_1) or (P_canaliculata_contig496_17612_1) or (P_canaliculata_contig13150_4088_1) or (P_canaliculata_contig13150_4088_1 and P_canaliculata_contig11205_1565_1 and P_canaliculata_contig983_23931_1) or (P_canaliculata_contig53_18176_1)

3. UDPglucose:alpha-D-galactose-1-phosphate uridylyltransferase (GALACTURIDYLYLTRANS-RXN)
   UDP-α-D-glucose + α-D-galactose 1-phosphate ⇌ UDP-α-D-galactose + α-D-glucopyranose 1-phosphate  (cytosol)
   Genes: P_canaliculata_contig53_18176_1

4. UDPglucose 4-epimerase (UDPGLUCEPIM-RXN)
   UDP-α-D-glucose ⇌ UDP-α-D-galactose  (cytosol)
   Genes: (P_canaliculata_contig7773_21438_1 and P_canaliculata_contig143_5524_1) or (P_canaliculata_contig706_20560_1) or (P_canaliculata_contig95291_23556_1)

5. UTP:alpha-D-hexose-1-phosphate uridylyltransferase (UTPHEXPURIDYLYLTRANS-RXN)
   H+ + α-D-galactose 1-phosphate + UTP ⇌ UDP-α-D-galactose + diphosphate  (cytosol)
   Genes: (P_canaliculata_contig21329_10581_1) or (P_canaliculata_contig20581_10281_1) or (P_canaliculata_contig836_22165_1) or (P_canaliculata_contig39536_15656_1 and P_canaliculata_contig1152_1932_1 and P_canaliculata_contig36400_15049_1) or (P_canaliculata_contig2698_12545_1) or (P_canaliculata_contig514_17935_1 and P_canaliculata_contig836_22165_1) or (P_canaliculata_contig18765_9443_1) or (P_canaliculata_contig34206_14560_1) or (P_canaliculata_contig514_17935_1) or (P_canaliculata_contig18765_9443_1 and P_canaliculata_contig20581_10281_1) or (P_canaliculata_contig10976_1263_1 and P_canaliculata_contig22265_10930_1) or (P_canaliculata_contig369_15141_1) or (P_canaliculata_contig92294_23211_1 and P_canaliculata_contig1157_2016_1 and P_canaliculata_contig35796_14884_1 and P_canaliculata_contig124729_3229_1 and P_canaliculata_contig138429_4934_1) or (P_canaliculata_contig19892_9964_1)

6. UTP:alpha-D-glucose-1-phosphate uridylyltransferase (GLUC1PURIDYLTRANS-RXN)
   UTP + α-D-glucopyranose 1-phosphate + H+ ⇌ UDP-α-D-glucose + diphosphate  (cytosol)
   Genes: (P_canaliculata_contig8838_22693_1) or (P_canaliculata_contig514_17935_1 and P_canaliculata_contig836_22165_1) or (P_canaliculata_contig18765_9443_1) or (P_canaliculata_contig34206_14560_1) or (P_canaliculata_contig836_22165_1) or (P_canaliculata_contig20581_10281_1) or (P_canaliculata_contig21329_10581_1) or (P_canaliculata_contig2698_12545_1) or (P_canaliculata_contig18765_9443_1 and P_canaliculata_contig20581_10281_1) or (P_canaliculata_contig514_17935_1) or (P_canaliculata_contig10976_1263_1 and P_canaliculata_contig22265_10930_1) or (P_canaliculata_contig369_15141_1) or (P_canaliculata_contig92294_23211_1 and P_canaliculata_contig1157_2016_1 and P_canaliculata_contig35796_14884_1 and P_canaliculata_contig124729_3229_1 and P_canaliculata_contig138429_4934_1) or (P_canaliculata_contig39536_15656_1 and P_canaliculata_contig1152_1932_1 and P_canaliculata_contig36400_15049_1) or (P_canaliculata_contig19892_9964_1)

7. raffinose alpha-galactosidase (RXN-11502)
   raffinose + H2O → α-D-galactopyranose + sucrose  (cytosol)
   Genes: (P_canaliculata_contig20615_10287_1) or (P_canaliculata_contig569_18732_1) or (P_canaliculata_contig20615_10287_1 and P_canaliculata_contig569_18732_1)

Genes: P_canaliculata_contig59771_19195_1, P_canaliculata_contig13150_4087_1, P_canaliculata_contig8254_22018_1, P_canaliculata_contig18466_9318_1, P_canaliculata_contig2698_12545_1, P_canaliculata_contig496_17612_1, P_canaliculata_contig13150_4088_1, P_canaliculata_contig11205_1565_1, P_canaliculata_contig983_23931_1, P_canaliculata_contig53_18176_1, P_canaliculata_contig8838_22693_1, P_canaliculata_contig514_17935_1, P_canaliculata_contig836_22165_1, P_canaliculata_contig18765_9443_1, P_canaliculata_contig34206_14560_1, P_canaliculata_contig20581_10281_1, P_canaliculata_contig21329_10581_1, P_canaliculata_contig10976_1263_1, P_canaliculata_contig22265_10930_1, P_canaliculata_contig369_15141_1, P_canaliculata_contig92294_23211_1, P_canaliculata_contig1157_2016_1, P_canaliculata_contig35796_14884_1, P_canaliculata_contig124729_3229_1, P_canaliculata_contig138429_4934_1, P_canaliculata_contig39536_15656_1, P_canaliculata_contig1152_1932_1, P_canaliculata_contig36400_15049_1, P_canaliculata_contig19892_9964_1, P_canaliculata_contig20615_10287_1, P_canaliculata_contig569_18732_1, P_canaliculata_contig7773_21438_1, P_canaliculata_contig143_5524_1, P_canaliculata_contig706_20560_1, P_canaliculata_contig95291_23556_1